Organism: Solanum lycopersicum
Source: LycoCyc Gramene table (computationally predicted pathway/genome database)

Reaction steps:
1. pelargonidin-3-O-β-D-glucoside + UDP-α-D-glucose => pelargonidin-3,5-di-O-β-D-glucoside + UDP (EC 2.4.1)
   enzyme: anthocyanin 5-O-glucosyltransferase, encoded by SGN-U565076, SGN-U604780, SGN-U565074, SGN-U602557, SGN-U578221
   enzyme: Anthocyanin 5-O-glucosyltransferase, encoded by SGN-U585346, SGN-U569348
2. pelargonidin-3-O-β-D-glucoside + (E)-caffeoyl-CoA => pelargonidin 3-O-β-D-caffeoylglucoside + pelargonidin 3-O-β-D-caffeoylglucoside + coenzyme A (EC 2.3.1)
   no enzyme is linked to this step in the database
3. UDP-α-D-glucose + pelargonidin 3-O-β-D-caffeoylglucoside => bisdemalonylsalvianin + UDP (EC 2.4.1)
   no enzyme is linked to this step in the database
4. pelargonidin-3,5-di-O-β-D-glucoside + (E)-caffeoyl-CoA => bisdemalonylsalvianin + coenzyme A (EC 2.3.1)
   no enzyme is linked to this step in the database
   follows step 1
5. bisdemalonylsalvianin + malonyl-CoA => coenzyme A + monodemalonylsalvianin (EC 2.3.1.172)
   no enzyme is linked to this step in the database
   follows step 3
6. monodemalonylsalvianin + malonyl-CoA => salvianin + coenzyme A (EC 2.3.1.214)
   no enzyme is linked to this step in the database

Genes (7): SGN-U565076, SGN-U585346, SGN-U604780, SGN-U565074, SGN-U602557, SGN-U569348, SGN-U578221

The pathway described above is: salvianin biosynthesis

Identifier: PWY-5268
Pathway class: Anthocyanin Biosynthesis
Linked pathways: pelargonidin-3-O-β-D-glucoside -> anthocyanin biosynthesis (pelargonidin 3-O-glucoside, cyanidin 3-O-glucoside)
Evidence in the reference record: computational

Summary (from the reference record of this pathway):
General background: Polyacylated anthocyanins are widespread among flowering plants as exemplified by salvianin (this pathway) and malonylshisonin (shisonin biosynthesis) found in Labiatae and cyanidin 3-O-(3'',6''-O-dimalonyl-β-glucopyranoside) detected in the Asteraceae. Salvianin, the predominant anthocyanin causing the scarlet flower coloration of Salvia splendens has two malonyl groups linked to the 4" and 6"-hydroxyl groups of the 5-glucosyl moiety [PMID 11809447]. Its biosynthesis represents a species-specific variety of the decoration of pelargonin (compare pelargonidin conjugates biosynthesis) that involves glucosylation and aromatic and aliphatic acylation to increase stability, solubility and color variation of the chromophoric anthocyanins [PMID 10066805] [PMID 10845463]. The varying flower coloration of Salvia has been investigated and found to be dependent on the distribution of anthocyanins, more precisely the backbone compounds that formed those anthocyanins. Red to pink-coloured flowers contained pelargonidin derived anthocyanins whereas blue and violet flowers were composed of delphinidin and cyanidin building blocks, respectively [PMID 11809447]. About the pathway: Pelargonidin 3-O-β-D-glucoside represents the starting compound that is stepwise converted into bisdemalonylsalvianin, the precursor for the aliphatic acylation with malonyl-CoA. Those reactions involve 5-O-glucosylation [PMID 10066805] and 3-aromatic acylation with caffeic acid [PMID 10845463] which may proceed via two parallel pathway branches. The exact metabolic succession is not known and possibly will depend on the species involved. Bisdemalonylsalvianin is further malonylated twice on its 5-O-glucosidic moiety which is carried out by two different regio-specific malonyltransferases [PMID 11598135] [PMID 15165190]. Both acyltransferases belong to the BAHD group [PMID 16616872] that constitutes a large family of acyl CoA-utilizing enzymes of high catalytic versatility which often includes numerous homologs of unknown biochemical functions [PMID 10712525]. Although acetyltransferases show low similarities with each other they possess highly conserved sequences indicating the evolvement from a common ancestral gene [PMID 9681034]. The reaction mechanism of the first enzyme, i.e. malonyl-CoA: anthocyanin 5-O-glucoside-6'''-O-malonyltransferase (Ss5MaT1) producing monodemalonylsalvianin has been studied in detail revealing a ternary complex mechanism where both substrates and the enzyme must form a complex before catalysis can take place [PMID 12578391]. The second malonylation forming salvianin is catalyzed by malonyl CoA: anthocyanin 5-O-glucoside-4'''-O-malonyltransferase (Ss5MaT2), an enzyme that despite its close substrate similarity evolved from a different branch of the BAHD family [PMID 15165190]. This enzyme is more related to acetyl-CoA:benzylalcohol acetyltransferase (BEAT) and thus differs from Ss5MaT1 associated with the anthocyanin acyltransferase (AAT) family.
